Tryptophan metabolism in Chlamydophila abortus (strain S26/3)
Subsystem of Path2Models BMID000000141383, a genome-scale metabolic model of Chlamydophila abortus (strain S26/3). It holds 2 reactions and 2 genes.
The model assigns no subsystems; reactions are grouped by the KEGG pathway of their KEGG reaction, so a group may be only a fragment of its pathway. Arrows are two-way because the pipeline did not curate directions.

reaction | equation | compartment | EC | gene rule | PMID
R02339 | H2O + indoxyl + NADP(+) <-> H(+) + indole + dioxygen + NADPH | intracellular | 1.14.16.- | CAB681 | -
2-oxoadipate dehydrogenase complex | CoA + 2-oxoadipate(2-) + NAD(+) <-> NADH(2-) + CO(2) + glutaryl-CoA(5-) | intracellular | 1.2.1.52, 1.2.4.2, 1.8.1.4, 2.3.1.61 | CAB406 | -

Genes: CAB681, CAB406